Organism: Rubrivirga marina. Proteins placed by automatic annotation (unreviewed entries).

Sub-pathway: protoheme from protoporphyrin-IX
Step 1 of 1: protoporphyrin ferrochelatase (EC 4.98.1.1); coproporphyrin ferrochelatase (EC 4.99.1.9). Genes: hemH (BSZ37_12250, A0A271J266)
  heme b + 2 H(+) = protoporphyrin IX + Fe(2+) [RHEA:22584]
  Fe-coproporphyrin III + 2 H(+) = coproporphyrin III + Fe(2+) [RHEA:49572]

Not placed at a step:
Member: coproporphyrinogen III oxidase (coproporphyrin-forming) (EC 1.3.3.15). Genes: BSZ37_12255 (A0A271J2F8)
  coproporphyrinogen III + 3 O2 = coproporphyrin III + 3 H2O2 [RHEA:43436]

Pathway: protoheme biosynthesis (porphyrin-containing compound metabolism) in Rubrivirga marina.
